Pathway: Pyruvate metabolism - Nostocales cyanobacterium HT-58-2
KEGG pathway ncn00620
Organism: Nostocales cyanobacterium HT-58-2 (Prokaryotes > Bacteria > Cyanobacteriota > unclassified Nostocales)
Genes are placed on KEGG's reference pathway by orthology. The organism may not use every step.
Class: Metabolism > Carbohydrate metabolism

Pyruvate oxidation, pyruvate => acetyl-CoA (module M00307, complete in this genome):
Step 1: Pyruvate + Thiamin diphosphate => 2-(alpha-Hydroxyethyl)thiamine diphosphate. Pyruvate + Thiamin diphosphate <=> 2-(alpha-Hydroxyethyl)thiamine diphosphate + CO2 (R00014, EC 1.2.4.1). Catalysed by pyruvate dehydrogenase E1 component subunit alpha: BZZ01_18480; pyruvate dehydrogenase E1 component subunit beta: BZZ01_29985.
Step 2: 2-(alpha-Hydroxyethyl)thiamine diphosphate + Enzyme N6-(lipoyl)lysine <=> [Dihydrolipoyllysine-residue acetyltransferase] S-acetyldihydrolipoyllysine + Thiamin diphosphate (R03270, EC 1.2.4.1). Catalysed by pyruvate dehydrogenase E1 component subunit alpha: BZZ01_18480; pyruvate dehydrogenase E1 component subunit beta: BZZ01_29985.
Step 3: [Dihydrolipoyllysine-residue acetyltransferase] S-acetyldihydrolipoyllysine <=> Acetyl-CoA + Enzyme N6-(dihydrolipoyl)lysine. Acetyl-CoA + Enzyme N6-(dihydrolipoyl)lysine <=> CoA + [Dihydrolipoyllysine-residue acetyltransferase] S-acetyldihydrolipoyllysine (R02569, EC 2.3.1.12). Catalysed by pyruvate dehydrogenase E2 component (dihydrolipoyllysine-residue acetyltransferase): BZZ01_30265.
Alternative to steps 1-3: Pyruvate => Acetyl-CoA. Pyruvate + CoA + NAD+ <=> Acetyl-CoA + CO2 + NADH + H+ (R00209, EC 1.2.1.104). Catalysed by pyruvate dehydrogenase E1 component subunit alpha: BZZ01_18480; pyruvate dehydrogenase E1 component subunit beta: BZZ01_29985; dihydrolipoyl dehydrogenase: BZZ01_08280; pyruvate dehydrogenase E2 component (dihydrolipoyllysine-residue acetyltransferase): BZZ01_30265. Alternatively: 2 Reduced ferredoxin + Acetyl-CoA + CO2 + 2 H+ <=> 2 Oxidized ferredoxin + Pyruvate + CoA (R01196, EC 1.2.7.1). Catalysed by pyruvate-ferredoxin/flavodoxin oxidoreductase: BZZ01_04225, BZZ01_05955. Alternatively: Pyruvate + CoA + Oxidized flavodoxin <=> Acetyl-CoA + CO2 + Reduced flavodoxin (R10866, EC 1.2.8.1). Catalysed by pyruvate-ferredoxin/flavodoxin oxidoreductase: BZZ01_04225, BZZ01_05955.
Step 4: Enzyme N6-(dihydrolipoyl)lysine <=> Enzyme N6-(lipoyl)lysine. Enzyme N6-(dihydrolipoyl)lysine + NAD+ <=> Enzyme N6-(lipoyl)lysine + NADH + H+ (R07618, EC 1.8.1.4). Catalysed by dihydrolipoyl dehydrogenase: BZZ01_08280.

CAM (Crassulacean acid metabolism), dark (module M00168, complete in this genome):
Step 1: Phosphoenolpyruvate + CO2 => Oxaloacetate. Orthophosphate + Oxaloacetate <=> H2O + Phosphoenolpyruvate + CO2 (R00345, EC 4.1.1.31). Catalysed by phosphoenolpyruvate carboxylase: BZZ01_24310.
Step 2: Oxaloacetate <=> (S)-Malate. (S)-Malate + NAD+ <=> Oxaloacetate + NADH + H+ (R00342, EC 1.1.1.37). Catalysed by malate dehydrogenase: BZZ01_32565.

Further reactions:
Acetyl phosphate <=> Acetate. ATP + Acetate <=> ADP + Acetyl phosphate (R00315, EC 2.7.2.1). Catalysed by acetate kinase: BZZ01_01570.
Pyruvate <=> Phosphoenolpyruvate. ATP + Pyruvate + H2O <=> AMP + Phosphoenolpyruvate + Orthophosphate (R00199, EC 2.7.9.2). Catalysed by pyruvate, water dikinase: BZZ01_04315, BZZ01_14585, BZZ01_29015, BZZ01_31190.
Phosphoenolpyruvate => Pyruvate. ATP + Pyruvate <=> ADP + Phosphoenolpyruvate (R00200, EC 2.7.1.40). Catalysed by pyruvate kinase: BZZ01_22320.
Acetyl phosphate => Acetate. Acetyl phosphate + H2O <=> Acetate + Orthophosphate (R00317, EC 3.6.1.7). Catalysed by acylphosphatase: BZZ01_17005.
Acetate <=> Acetyl adenylate. ATP + Acetate <=> Diphosphate + Acetyl adenylate (R00316, EC 6.2.1.1). Catalysed by acetyl-CoA synthetase: BZZ01_30875.
Acetyl adenylate <=> Acetyl-CoA. Acetyl adenylate + CoA <=> AMP + Acetyl-CoA (R00236, EC 6.2.1.1). Catalysed by acetyl-CoA synthetase: BZZ01_30875.
Acetyl-CoA => Acetoacetyl-CoA. 2 Acetyl-CoA <=> CoA + Acetoacetyl-CoA (R00238, EC 2.3.1.9). Catalysed by acetyl-CoA C-acetyltransferase: BZZ01_22685, BZZ01_22740.
Acetyl-CoA => (R)-2-Hydroxybutane-1,2,4-tricarboxylate. Acetyl-CoA + H2O + 2-Oxoglutarate <=> (R)-2-Hydroxybutane-1,2,4-tricarboxylate + CoA (R00271, EC 2.3.3.14). Catalysed by homocitrate synthase: BZZ01_06000; homocitrate synthase NifV: BZZ01_19685, BZZ01_20300.
(S)-Malate <=> Pyruvate. (S)-Malate + NAD+ <=> Pyruvate + CO2 + NADH + H+ (R00214, EC 1.1.1.38). Catalysed by malate dehydrogenase (oxaloacetate-decarboxylating): BZZ01_28560.
Acetyl-CoA => Malonyl-CoA. ATP + Acetyl-CoA + HCO3- <=> ADP + Orthophosphate + Malonyl-CoA (R00742, EC 6.4.1.2). Catalysed by acetyl-CoA carboxylase, biotin carboxylase subunit: BZZ01_27395; acetyl-CoA carboxylase carboxyl transferase subunit alpha: BZZ01_14990; acetyl-CoA carboxylase carboxyl transferase subunit beta: BZZ01_26030; acetyl-CoA carboxylase biotin carboxyl carrier protein: BZZ01_26655.
Acetyl-CoA => alpha-Isopropylmalate. alpha-Isopropylmalate + CoA <=> Acetyl-CoA + 3-Methyl-2-oxobutanoic acid + H2O (R01213, EC 2.3.3.13). Catalysed by 2-isopropylmalate synthase: BZZ01_07990, BZZ01_14005, BZZ01_21000.
Oxaloacetate <=> Phosphoenolpyruvate. ATP + Oxaloacetate <=> ADP + Phosphoenolpyruvate + CO2 (R00341, EC 4.1.1.49). Catalysed by phosphoenolpyruvate carboxykinase (ATP): BZZ01_32520.
Phosphoenolpyruvate => Pyruvate. Nucleoside triphosphate + Pyruvate <=> NDP + Phosphoenolpyruvate (R02320, EC 2.7.1.40). Catalysed by pyruvate kinase: BZZ01_22320.
Acetaldehyde <=> Acetate. Acetaldehyde + NAD+ + H2O <=> Acetate + NADH + H+ (R00710, EC 1.2.1.3). Catalysed by aldehyde dehydrogenase (NAD+): BZZ01_17925.
Ethanol <=> Acetaldehyde. Ethanol + NAD+ <=> Acetaldehyde + NADH + H+ (R00754, EC 1.1.1.1). Catalysed by S-(hydroxymethyl)glutathione dehydrogenase / alcohol dehydrogenase: BZZ01_01520; alcohol dehydrogenase, propanol-preferring: BZZ01_17010.
(R)-S-Lactoylglutathione => (R)-Lactate. (R)-S-Lactoylglutathione + H2O <=> Glutathione + (R)-Lactate (R01736, EC 3.1.2.6). Catalysed by hydroxyacylglutathione hydrolase: BZZ01_26300.
(R)-S-Lactoylglutathione <=> Methylglyoxal. (R)-S-Lactoylglutathione <=> Glutathione + Methylglyoxal (R02530, EC 4.4.1.5). Catalysed by lactoylglutathione lyase: BZZ01_29695.

Other genes on the map:
BZZ01_22750: malate synthase

Modules complete in this genome:
CAM (Crassulacean acid metabolism), dark (M00168)
Pyruvate oxidation, pyruvate => acetyl-CoA (M00307)
